A KEGG organism pathway
Organism: Turicibacter sanguinis (Prokaryotes > Bacteria > other Bacillota > Turicibacter)
Derived from the reference map by orthology, which does not show that the pathway is active here.

[Reaction sequence 1]
1) L-Glutamine => Carbamoyl phosphate. 2 ATP + L-Glutamine + HCO3- + H2O <=> 2 ADP + Orthophosphate + L-Glutamate + Carbamoyl phosphate (R00575, EC 6.3.5.5). Catalysed by carbamoyl-phosphate synthase large subunit: carB (HLK68_03730); carbamoyl-phosphate synthase small subunit: carA (HLK68_03735).
2) Carbamoyl phosphate => N-Carbamoyl-L-aspartate. Carbamoyl phosphate + L-Aspartate <=> Orthophosphate + N-Carbamoyl-L-aspartate (R01397, EC 2.1.3.2). Catalysed by aspartate carbamoyltransferase catalytic subunit: HLK68_03745.
3) N-Carbamoyl-L-aspartate <=> (S)-Dihydroorotate. (S)-Dihydroorotate + H2O <=> N-Carbamoyl-L-aspartate (R01993, EC 3.5.2.3). Catalysed by dihydroorotase: HLK68_03740.
4) (S)-Dihydroorotate <=> Orotate. (S)-Dihydroorotate + NAD+ <=> Orotate + H+ + NADH (R01869, EC 1.3.1.14). Catalysed by dihydroorotate dehydrogenase electron transfer subunit: HLK68_03725; dihydroorotate dehydrogenase (NAD+) catalytic subunit: HLK68_03720.
5) Orotate + 5-Phospho-alpha-D-ribose 1-diphosphate <=> Orotidine 5'-phosphate. Orotidine 5'-phosphate + Diphosphate <=> Orotate + 5-Phospho-alpha-D-ribose 1-diphosphate (R01870, EC 2.4.2.10). Catalysed by orotate phosphoribosyltransferase: HLK68_03685.
6) Orotidine 5'-phosphate => UMP. Orotidine 5'-phosphate <=> UMP + CO2 (R00965, EC 4.1.1.23). Catalysed by orotidine-5'-phosphate decarboxylase: pyrF (HLK68_03690).

[Reaction sequence 2 (genes listed for only part of it)]
1) UDP => dUDP. dUDP + Thioredoxin disulfide + H2O <=> Thioredoxin + UDP (R02018, EC 1.17.4.1). Catalysed by ribonucleoside-diphosphate reductase alpha chain: nrdE (HLK68_13760); ribonucleoside-diphosphate reductase beta chain: nrdF (HLK68_13755).
2) dUDP <=> dUTP. Reaction R02331. No gene is listed for this step.
3) dUTP => dUMP. dUTP + H2O <=> dUMP + Diphosphate (R02100, EC 3.6.1.23). Catalysed by dUTP diphosphatase: HLK68_02135.
4) dUMP => dTMP. dUMP + 5,10-Methylenetetrahydrofolate <=> Dihydrofolate + dTMP (R02101, EC 2.1.1.45). Catalysed by thymidylate synthase: HLK68_00055.
5) dTMP => dTDP. ATP + dTMP <=> ADP + dTDP (R02094, EC 2.7.4.9). Catalysed by dTMP kinase: HLK68_03245.
6) dTDP <=> dTTP. Reaction R02093. No gene is listed for this step.

[Reaction sequence 3 (genes listed for only part of it)]
1) UMP <=> UDP. ATP + UMP <=> ADP + UDP (R00158, EC 2.7.4.22). Catalysed by uridylate kinase: HLK68_13740.
2) UDP <=> UTP. Reaction R00156. No gene is listed for this step.
3) UTP => CTP. ATP + UTP + Ammonia <=> ADP + Orthophosphate + CTP (R00571, EC 6.3.4.2). Catalysed by CTP synthase: HLK68_05205. Alternatively: ATP + UTP + L-Glutamine + H2O <=> ADP + Orthophosphate + CTP + L-Glutamate (R00573, EC 6.3.4.2). Catalysed by CTP synthase: HLK68_05205.
4) CTP <=> CDP. Reaction R00570. No gene is listed for this step.

[Further reactions]
Uracil => UMP. UMP + Diphosphate <=> Uracil + 5-Phospho-alpha-D-ribose 1-diphosphate (R00966, EC 2.4.2.9). Catalysed by uracil phosphoribosyltransferase: upp (HLK68_02950); pyrimidine operon attenuation protein / uracil phosphoribosyltransferase: pyrR (HLK68_05870).
UMP => Uridine. UMP + H2O <=> Uridine + Orthophosphate (R00963, EC 3.1.3.5). Catalysed by 5'-nucleotidase: HLK68_00385, HLK68_00405; 5'/3'-nucleotidase: surE (HLK68_07090); 5'-nucleotidase / UDP-sugar diphosphatase: HLK68_04790.
Uridine => UMP. ATP + Uridine <=> ADP + UMP (R00964, EC 2.7.1.48). Catalysed by uridine kinase: udk (HLK68_13015).
Uridine => UMP. UTP + Uridine <=> UDP + UMP (R00967). Catalysed by uridine kinase: udk.
Uridine => UMP. GTP + Uridine <=> GDP + UMP (R00968, EC 2.7.1.48). Catalysed by uridine kinase: udk.
Uridine => UMP. ITP + Uridine <=> IDP + UMP (R00970). Catalysed by uridine kinase: udk.
Uridine <=> Uracil. Uridine + Orthophosphate <=> Uracil + alpha-D-Ribose 1-phosphate (R01876, EC 2.4.2.2). Catalysed by pyrimidine-nucleoside phosphorylase: HLK68_00025.
Uridine => UMP. dGTP + Uridine <=> dGDP + UMP (R01880). Catalysed by uridine kinase: udk.
Uridine => UMP. dTTP + Uridine <=> dTDP + UMP (R02097). Catalysed by uridine kinase: udk.
Uridine => UMP. dCTP + Uridine <=> dCDP + UMP (R02327). Catalysed by uridine kinase: udk.
Uridine => UMP. dUTP + Uridine <=> dUDP + UMP (R02332). Catalysed by uridine kinase: udk.
dUMP => dUDP. ATP + dUMP <=> ADP + dUDP (R02098, EC 2.7.4.9). Catalysed by dTMP kinase: HLK68_03245.
dUMP => Deoxyuridine. dUMP + H2O <=> Deoxyuridine + Orthophosphate (R02102, EC 3.1.3.5). Catalysed by 5'-nucleotidase: HLK68_00385, HLK68_00405; 5'/3'-nucleotidase: surE; 5'-nucleotidase / UDP-sugar diphosphatase: HLK68_04790.
Deoxyuridine => dUMP. ATP + Deoxyuridine <=> ADP + dUMP (R02099, EC 2.7.1.21). Catalysed by thymidine kinase: HLK68_03550.
Deoxyuridine <=> Uracil. Deoxyuridine + Orthophosphate <=> Uracil + 2-Deoxy-D-ribose 1-phosphate (R02484, EC 2.4.2.2). Catalysed by pyrimidine-nucleoside phosphorylase: HLK68_00025.
dTMP => Thymidine. dTMP + H2O <=> Thymidine + Orthophosphate (R01569, EC 3.1.3.5). Catalysed by 5'-nucleotidase: HLK68_00385, HLK68_00405; 5'/3'-nucleotidase: surE; 5'-nucleotidase / UDP-sugar diphosphatase: HLK68_04790.
Thymidine => dTMP. ATP + Thymidine <=> ADP + dTMP (R01567, EC 2.7.1.21). Catalysed by thymidine kinase: HLK68_03550.
Thymidine <=> Thymine + 2-Deoxy-D-ribose 1-phosphate. Thymidine + Orthophosphate <=> Thymine + 2-Deoxy-D-ribose 1-phosphate (R01570, EC 2.4.2.2). Catalysed by pyrimidine-nucleoside phosphorylase: HLK68_00025.
dTTP => dTMP. dTTP + H2O <=> dTMP + Diphosphate (R11323, EC 3.6.1.-). Catalysed by nucleoside triphosphate pyrophosphatase: maf (HLK68_05125).
UTP => UMP. UTP + H2O <=> UMP + Diphosphate (R00662, EC 3.6.1.-). Catalysed by nucleoside triphosphate pyrophosphatase: maf.
UTP => dUTP. UTP + Formate <=> dUTP + CO2 + H2O (R11635, EC 1.1.98.6). Catalysed by ribonucleoside-triphosphate reductase (formate): HLK68_02175, HLK68_02195.
CTP => CMP. CTP + H2O <=> CMP + Diphosphate (R00515, EC 3.6.1.-). Catalysed by nucleoside triphosphate pyrophosphatase: maf.
Cytosine <=> Cytidine. Cytidine + Orthophosphate <=> Cytosine + alpha-D-Ribose 1-phosphate (R02296, EC 2.4.2.2). Catalysed by pyrimidine-nucleoside phosphorylase: HLK68_00025.
Cytidine => CMP. ATP + Cytidine <=> ADP + CMP (R00513, EC 2.7.1.48). Catalysed by uridine kinase: udk.
CMP => Cytidine. CMP + H2O <=> Cytidine + Orthophosphate (R00511, EC 3.1.3.5). Catalysed by 5'-nucleotidase: HLK68_00385, HLK68_00405; 5'/3'-nucleotidase: surE; 5'-nucleotidase / UDP-sugar diphosphatase: HLK68_04790.
Cytidine => CMP. UTP + Cytidine <=> UDP + CMP (R00516). Catalysed by uridine kinase: udk.
CMP <=> CDP. ATP + CMP <=> ADP + CDP (R00512, EC 2.7.4.25). Catalysed by CMP/dCMP kinase: HLK68_14445.
CDP => dCDP. dCDP + Thioredoxin disulfide + H2O <=> Thioredoxin + CDP (R02024, EC 1.17.4.1). Catalysed by ribonucleoside-diphosphate reductase alpha chain: nrdE; ribonucleoside-diphosphate reductase beta chain: nrdF.
dCMP => dUMP. dCMP + H2O <=> dUMP + Ammonia (R01663, EC 3.5.4.12). Catalysed by dCMP deaminase: HLK68_13380.
dCMP => Deoxycytidine. dCMP + H2O <=> Deoxycytidine + Orthophosphate (R01664, EC 3.1.3.5). Catalysed by 5'-nucleotidase: HLK68_00385, HLK68_00405; 5'/3'-nucleotidase: surE; 5'-nucleotidase / UDP-sugar diphosphatase: HLK68_04790.
Deoxycytidine => dCMP. ATP + Deoxycytidine <=> ADP + dCMP (R01666, EC 2.7.1.74). Catalysed by deoxyadenosine/deoxycytidine kinase: HLK68_03520.
dCMP <=> dCDP. ATP + dCMP <=> ADP + dCDP (R01665, EC 2.7.4.25). Catalysed by CMP/dCMP kinase: HLK68_14445.
Deoxycytidine => Deoxyuridine. Deoxycytidine + H2O <=> Deoxyuridine + Ammonia (R02485, EC 3.5.4.5). Catalysed by cytidine deaminase: cdd (HLK68_09600), HLK68_10770.
Cytidine => CMP. GTP + Cytidine <=> GDP + CMP (R00517, EC 2.7.1.48). Catalysed by uridine kinase: udk.
Cytidine => CMP. dATP + Cytidine <=> dADP + CMP (R01548). Catalysed by uridine kinase: udk.
Cytidine => Uridine. Cytidine + H2O <=> Uridine + Ammonia (R01878, EC 3.5.4.5). Catalysed by cytidine deaminase: cdd, HLK68_10770.
Cytidine => CMP. dGTP + Cytidine <=> dGDP + CMP (R02091). Catalysed by uridine kinase: udk.
Cytidine => CMP. dCTP + Cytidine <=> dCDP + CMP (R02371). Catalysed by uridine kinase: udk.
Cytidine => CMP. dUTP + Cytidine <=> dUDP + CMP (R02372). Catalysed by uridine kinase: udk.
CTP => dCTP. CTP + Formate <=> dCTP + CO2 + H2O (R11636, EC 1.1.98.6). Catalysed by ribonucleoside-triphosphate reductase (formate): HLK68_02175, HLK68_02195.
P1,P4-Bis(5'-uridyl) tetraphosphate => UTP. P1,P4-Bis(5'-uridyl) tetraphosphate + H2O <=> UTP + UMP (R00969, EC 3.6.1.17). Catalysed by bis(5'-nucleosidyl)-tetraphosphatase: HLK68_09950.
2',3'-Cyclic UMP => 3'-UMP. 2',3'-Cyclic UMP + H2O <=> 3'-UMP (R03538, EC 3.1.4.16). Catalysed by 2',3'-cyclic-nucleotide 2'-phosphodiesterase / 3'-nucleotidase: HLK68_11985; 2',3'-cyclic-nucleotide 2'-phosphodiesterase: HLK68_09480.
3'-UMP => Uridine. 3'-UMP + H2O <=> Uridine + Orthophosphate (R01877, EC 3.1.3.6). Catalysed by 2',3'-cyclic-nucleotide 2'-phosphodiesterase / 3'-nucleotidase: HLK68_11985; 5'/3'-nucleotidase: surE.
2',3'-Cyclic CMP => 3'-CMP. 2',3'-Cyclic CMP + H2O <=> 3'-CMP (R03929, EC 3.1.4.16). Catalysed by 2',3'-cyclic-nucleotide 2'-phosphodiesterase / 3'-nucleotidase: HLK68_11985; 2',3'-cyclic-nucleotide 2'-phosphodiesterase: HLK68_09480.
3'-CMP => Cytidine. 3'-CMP + H2O <=> Cytidine + Orthophosphate (R02370, EC 3.1.3.6). Catalysed by 2',3'-cyclic-nucleotide 2'-phosphodiesterase / 3'-nucleotidase: HLK68_11985; 5'/3'-nucleotidase: surE.

[Compounds on the reference map, across all species]
UDP; DNA; RNA; CMP; CTP; L-Glutamine; UTP; Urea; beta-Alanine; UMP; Uracil; CDP; 5-Phospho-alpha-D-ribose 1-diphosphate; Carbamoyl phosphate; Thymine; Thymidine; 3-Oxopropanoate; dCMP; Orotate; Uridine; (S)-Dihydroorotate; dTDP; dTMP; dUMP; Cytosine; Malonate; 5,6-Dihydrouracil; N-Carbamoyl-L-aspartate; dCTP; dTTP; dUTP; Cytidine; Deoxyuridine; 2-Deoxy-D-ribose 1-phosphate; dCDP; Barbiturate; Deoxycytidine; 3',5'-Cyclic CMP; 3-Hydroxypropanoate; Orotidine 5'-phosphate; Pseudouridine 5'-phosphate; (R)-3-Amino-2-methylpropanoate; dUDP; 3'-UMP; Carbamate; Pseudouridine; Methylmalonate; 2',3'-Cyclic CMP; 2',3'-Cyclic UMP; 5-Methylcytosine; 3-Ureidopropionate; 5-Hydroxymethyldeoxycytidylate; 5-Methylbarbiturate; 3'-CMP; P1,P4-Bis(5'-uridyl) tetraphosphate; 2'-Deoxy-5-hydroxymethylcytidine-5'-diphosphate; 2'-Deoxy-5-hydroxymethylcytidine-5'-triphosphate; 3-Oxo-3-ureidopropanoate; (Z)-3-Ureidoacrylate peracid; (Z)-3-Peroxyaminoacrylate; Aminoacrylate; Ureidoacrylate; 3-Oxo-3-ureidoisobutyrate; (R)-5,6-Dihydrothymine; (R)-3-Ureidoisobutyrate; 3',5'-Cyclic UMP

The pathway described above: Pyrimidine metabolism - Turicibacter sanguinis
KEGG pathway tsg00240
Class: Metabolism > Nucleotide metabolism

[Related pathways]
Pentose phosphate pathway; Arginine biosynthesis; Alanine, aspartate and glutamate metabolism; Valine, leucine and isoleucine degradation
